Protein biosynthesis > organelle machinery > translation termination
Quercus lobata, MapMan bin assignment (PLAZA 5.0)

Identifier: 17.7.5
Parent bin: Protein biosynthesis > organelle machinery
Child terms with annotated genes: Protein biosynthesis > organelle machinery > translation termination > peptide chain release factor (PrfA) (2); Protein biosynthesis > organelle machinery > translation termination > peptide chain release factor (PrfB) (2); Protein biosynthesis > organelle machinery > translation termination > ribosome recycling factor (RRF) (2)

Protein biosynthesis > organelle machinery > translation termination > peptide chain release factor (PrfA) (2):
- QL12p024487
- QL12p034519

Protein biosynthesis > organelle machinery > translation termination > peptide chain release factor (PrfB) (2):
- LOC115982646 (peptide chain release factor PrfB2, chloroplastic-like)
- LOC115982771 (peptide chain release factor PrfB2, chloroplastic-like)

Protein biosynthesis > organelle machinery > translation termination > ribosome recycling factor (RRF) (2):
- RRF (ribosome recycling factor, chloroplast precursor)
- LOC115976474 (Ribosome recycling factor)
